Guanine degradation in Thalassovita taeanensis

Class: Purine metabolism. Proteins placed by automatic annotation (unreviewed entries).

Sub-pathway: xanthine from guanine
Step 1 of 1: guanine deaminase (EC 3.5.4.3). Genes: SAMN04488092_10746 (A0A1H9G5K8)
  guanine + H2O + H(+) = xanthine + NH4(+) [RHEA:14665]
